L-glutamine degradation II

Organism: Lactococcus lactis 1064-C11
Source: Lactococcus_lactis_1064_C11_PGDB PathoLogic 1.0 (computationally predicted pathway/genome database)

Steps:
1. L-glutamine + 2-oxoglutarate + NADPH + H+ => 2 L-glutamate + NADP+ (EC 1.4.1.13; GLUTAMATESYN-RXN)
   enzyme: Glutamate synthase [NADPH] small chain, encoded by gltB (PPHIGDPK_01377)
   enzyme: Glutamate synthase [NADPH] large chain, encoded by gltA (PPHIGDPK_01378)

Genes (2): gltB, gltA

Identifier: GLUTAMINEFUM-PWY
Pathway class: L-glutamine Degradation
Evidence: computational
